N(7)-methylguanine-tRNA biosynthesis in Novosphingobium piscinae

Class: tRNA modification. Proteins placed by automatic annotation (unreviewed entries).

Member: tRNA (guanine(46)-N(7))-methyltransferase (EC 2.1.1.33). Genes: trmB (H7F53_12825, A0A7X1FZU0)
  guanosine(46) in tRNA + S-adenosyl-L-methionine = N(7)-methylguanosine(46) in tRNA + S-adenosyl-L-homocysteine [RHEA:42708]
